# OBART01G39990 targets (part 3 of 7)

Organism: Oryza barthii
Source: PlantRegMap
Method: promoter scan with the factor's binding motif, no further support

Genes with the motif in their promoter, continued:
OBART03G06760, OBART08G12580, OBART10G07370, OBART09G11430, OBART06G06670, OBART10G02950, OBART09G03270, OBART12G15260, OBART07G05970, OBART03G05520, OBART02G34090, OBART03G35530, OBART05G24990, OBART02G37820, OBART10G18870, OBART02G20850, OBART05G24760, OBART04G24310, OBART03G24140, OBART02G00340, OBART01G32760, OBART07G24270, OBART04G28760, OBART03G01540, OBART03G14550,
OBART01G11720, OBART08G14240, OBART11G19660, OBART02G34280, OBART08G20950, OBART03G15130, OBART10G10870, OBART06G21950, OBART06G16140, OBART03G02510, OBART06G00870, OBART12G07580, OBART03G29520, OBART03G34380, OBART02G03320, OBART03G22760, OBART02G16870, OBART06G19030, OBART09G13480, OBART10G06320, OBART04G16060, OBART08G14000, OBART06G20010, OBART09G15250, OBART03G27560,
OBART03G25580, OBART01G19650, OBART01G24900, OBART02G04460, OBART10G13250, OBART08G04850, OBART12G03310, OBART04G13140, OBART01G24570, OBART03G00730, OBART01G05300, OBART09G16040, OBART08G19150, OBART10G07130, OBART08G02520, OBART12G20050, OBART07G04370, OBART02G30320, OBART01G17750, OBART08G17840, OBART11G10500, OBART07G02150, OBART11G21100, OBART05G01270, OBART02G02960,
OBART07G22700, OBART08G19850, OBART03G09480, OBART07G14410, OBART12G06350, OBART07G25360, EPlOBAG00000002403, OBART04G10370, OBART03G39070, OBART11G03310, OBART03G12000, OBART01G25430, OBART08G06170, OBART05G14710, OBART03G26180, OBART05G25830, OBART09G04990, OBART08G22390, OBART01G14080, OBART02G31570, OBART09G01480, OBART02G09720, OBART10G14420, OBART11G08480, OBART03G32050,
OBART12G13510, OBART05G16040, OBART01G21110, OBART06G12730, OBART12G19790, OBART07G05740, OBART02G03540, OBART07G07710, OBART02G22130, OBART07G23240, OBART09G14510, OBART05G13290, OBART06G18610, OBART05G06150, OBART09G15610, OBART03G34070, OBART06G28240, OBART04G04820, OBART02G21180, OBART04G30880, OBART07G26400, OBART03G26030, OBART07G07110, OBART07G18550, OBART05G13090,
OBART02G03380, OBART03G17500, OBART12G11180, OBART01G15350, OBART02G31160, OBART07G19980, OBART02G07600, OBART05G10000, OBART12G03510, OBART09G15680, OBART06G08100, OBART05G01110, OBART05G24590, OBART01G43760, OBART03G08410, OBART07G08320, OBART11G09590, OBART11G02970, OBART03G16400, OBART05G01060, OBART06G04510, OBART11G09000, OBART03G41900, OBART08G08420, OBART04G23980,
OBART06G03310, OBART09G00050, OBART01G21400, OBART07G24760, OBART02G00510, OBART03G02860, OBART05G25090, OBART07G14640, EPlOBAG00000000441, OBART06G00250, OBART10G03820, OBART05G03830, OBART08G20160, OBART09G15650, OBART09G17210, OBART03G22580, OBART11G12040, OBART06G22730, OBART09G14840, OBART03G07410, OBART01G19430, OBART03G24440, OBART08G23430, OBART01G07660, OBART08G21780,
OBART06G26700, OBART07G00110, OBART04G30340, OBART07G14760, OBART12G17690, OBART05G09880, OBART03G01290, OBART03G03370, OBART12G02290, OBART03G21660, OBART04G12250, OBART12G08790, OBART03G18690, OBART07G27420, OBART03G14590, OBART10G04140, OBART08G17800, OBART11G08340, OBART05G21330, OBART07G21370, OBART07G11340, OBART07G04960, OBART03G41190, OBART11G04700, OBART12G17060,
OBART07G13940, OBART08G01740, OBART01G17130, OBART01G20720, OBART06G22430, OBART10G16650, OBART04G03160, OBART01G02170, OBART03G22490, OBART06G06350, OBART09G01720, OBART04G14440, OBART10G02040, OBART10G03730, OBART11G21800, OBART04G14950, EPlOBAG00000000359, OBART03G21680, OBART04G18370, OBART07G04060, OBART06G20840, OBART06G10940, OBART02G20910, OBART03G25750, OBART04G11600,
OBART02G12910, OBART12G14630, OBART04G18560, OBART10G00550, OBART06G06010, OBART05G19110, OBART04G26150, OBART09G07970, EPlOBAG00000002256, OBART02G33900, OBART02G13020, OBART02G31040, OBART02G19210, OBART07G06150, OBART06G01070, OBART11G18790, OBART08G16230, OBART06G28140, OBART12G01880, OBART11G21390, OBART07G18920, OBART07G23040, OBART08G18160, OBART08G13740, OBART03G35860,
OBART01G16340, OBART08G00570, OBART02G35130, OBART05G02830, OBART05G12350, OBART01G35290, OBART07G03100, OBART12G13640, OBART04G05970, OBART01G23730, OBART10G03540, OBART12G13660, OBART01G27070, OBART10G16030, OBART10G04050, OBART02G07320, OBART06G19810, OBART01G43850, OBART06G03560, OBART09G19640, OBART02G16610, OBART11G02470, OBART03G40470, OBART06G26360, OBART12G00450,
OBART11G03820, OBART01G12900, OBART03G18470, OBART01G21660, OBART04G03330, OBART12G16090, OBART09G03230, OBART02G07860, OBART07G16570, OBART03G36390, OBART05G20270, OBART05G06400, OBART01G35590, OBART05G28080, OBART01G10650, OBART12G06470, OBART08G03630, OBART01G44180, OBART01G02440, OBART03G15140, OBART06G01650, OBART07G15560, OBART05G16150, OBART02G20350, OBART04G05190,
OBART02G16920, OBART01G03100, OBART04G27670, OBART01G16240, OBART02G27370, OBART05G05950, OBART05G02210, OBART04G12820, EPlOBAG00000002539, OBART12G14270, OBART12G11680, OBART06G00770, OBART01G24140, EPlOBAG00000002191, OBART04G12070, OBART01G43370, OBART12G11030, OBART03G17870, OBART03G18510, OBART04G01740, OBART04G13480, OBART12G17570, OBART12G19590, OBART10G09880, OBART06G19730,
OBART11G09460, OBART01G33920, OBART11G19250, OBART01G09160, OBART10G17850, OBART05G03580, OBART04G26310, OBART05G16090, OBART04G14350, OBART06G25370, OBART05G13070, OBART05G15780, OBART11G20450, OBART03G32710, OBART10G19570, OBART01G28750, OBART08G20280, OBART08G15940, OBART02G12290, OBART06G00980, OBART10G13010, OBART04G08480, OBART07G09120, OBART06G04290, OBART08G17600,
OBART02G23820, OBART02G30160, OBART07G02470, OBART12G01390, OBART05G17710, OBART02G38280, OBART01G06360, OBART01G12180, OBART01G00530, OBART05G01620, OBART02G33820, OBART02G15060, OBART04G12860, OBART04G29740, OBART11G03730, OBART10G12810, OBART04G09580, OBART02G05320, OBART03G04410, OBART07G06420, OBART02G35140, OBART09G11620, OBART06G02880, OBART04G28240, OBART03G06860,
EPlOBAG00000000243, OBART06G23510, OBART04G04110, OBART11G19630, OBART07G14600, OBART06G17410, OBART03G08960, OBART04G12410, OBART04G14480, OBART07G01870, OBART03G19410, OBART02G07000, OBART01G02750, OBART10G08660, EPlOBAG00000002358, OBART12G16250, OBART01G01870, OBART03G19970, OBART06G15140, OBART08G14470, OBART11G12060, OBART01G28270, OBART10G07640, OBART04G26210, OBART07G16990,
OBART01G26860, OBART11G00280, OBART03G27180, OBART09G07790, OBART09G10060, OBART03G38840, OBART07G25830, OBART03G05530, OBART09G11420, OBART07G20910, OBART12G04050, OBART05G16770, OBART07G14120, OBART10G10200, OBART04G23590, OBART01G42250, OBART01G18460, OBARTa0026G07.21, OBART03G05060, OBART07G05430, OBART01G41400, OBART01G15470, OBART03G21130, OBART01G41720, OBART10G03630,
OBART11G21910, OBART04G08310, OBART04G29440, OBART04G19490, OBART04G06240, OBART07G07960, OBART04G02490, OBART03G30160, OBART02G21050, OBART03G40900, OBART07G20000, OBART04G25110, OBART06G12080, OBART07G15820, OBART11G06740, OBART10G11770, OBART06G18110, OBART03G11610, OBART04G10720, OBART11G00480, OBART12G13170, OBART02G08160, OBART10G15400, OBART03G19910, OBART02G00590,
OBART05G20490, OBART10G13890, OBART12G16310, OBART12G00310, OBART08G17300, OBART04G22940, OBART12G13070, OBART01G12590, OBART01G24500, OBART06G18520, OBART02G09880, OBART06G21060, OBART09G06150, OBART11G06770, OBART05G23030, OBART04G13670, OBART01G06140, OBART05G22310, OBART03G40130, OBART03G10300, OBART09G16490, OBART01G32180, OBART02G27250, OBART02G17960, OBART12G04190,
EPlOBAG00000001958, OBART12G01950, OBART11G02570, OBART10G19000, OBART06G03490, OBART03G18440, OBART01G29180, OBART04G07030, OBART02G28730, OBART06G25310, OBART04G28060, OBART12G08080, OBART04G15160, OBART09G00210, OBART02G25790, OBART08G04880, OBART07G06230, OBART01G19210, OBART05G02410, OBART03G07990, OBART10G02030, OBART11G04330, OBART08G12730, OBART01G31020, OBART02G29420,
OBART12G18910, OBART04G21400, OBART08G15990, OBART12G03550, OBART05G00840, OBART07G19970, OBART08G07670, OBART06G07840, OBART12G05410, OBART01G23460, OBART01G06330, OBART02G22750, OBART03G17950, OBART06G11840, OBART05G08750, OBART01G07360, OBART05G04520, OBART09G03920, OBART03G30780, OBART04G27250, OBART12G12920, OBART12G19760, OBART07G00410, OBART03G41120, OBART02G19580,
OBART10G08310, OBART06G11810, OBART05G16310, OBART08G21520, OBART11G09570, OBART01G17370, OBART09G04540, OBART03G34960, OBART10G07660, OBART02G19540, OBART04G14860, OBART03G21700, OBART12G12610, OBART04G19920, OBART02G22770, OBART04G20790, OBART03G13600, OBART06G09070, OBART01G25510, OBART03G09720, OBART12G12340, OBART10G15650, OBART08G17460, OBART02G21570, OBART07G22680,
OBART06G20950, OBART12G04630, OBART10G00050, OBART06G20960, EPlOBAG00000000409, OBART01G34500, OBART02G21130, OBART12G12620, OBART07G06170, OBART11G01660, OBART11G18720, OBART04G25480, OBART01G29560, OBART01G06840, OBART02G06050, OBART06G11890, OBART08G12520, OBART03G17400, OBART06G25760, OBART06G18800, OBART05G27450, OBART08G04650, EPlOBAG00000002392, OBART03G03990, OBART03G27460,
OBART11G21690, OBART05G05500, OBART06G22890, OBART12G16730, OBART04G11880, OBART01G15940, OBART07G03890, OBART11G03050, OBART05G20190, OBART06G28380, OBART01G42280, EPlOBAG00000000274, OBART02G13140, OBART03G30410, OBART04G10030, OBART08G03000, OBART05G07450, OBART12G00120, OBART02G31500, OBART02G11990, EPlOBAG00000000483, OBART08G02610, OBART11G06300, OBART03G35190, OBART03G38040,
OBART02G24020, OBART02G01300, OBART05G20390, OBART03G36490, OBART06G26320, OBART10G03060, OBART04G05930, OBART10G05720, OBART08G20070, OBART11G02440, OBART03G19320, OBART04G05840, OBART03G18220, OBART07G25210, OBART01G10590, OBART09G04830, OBART10G15850, OBART04G03210, OBART06G11180, OBART05G17000, OBART03G01980, OBART01G40900, OBART08G10490, OBART06G25200, OBART12G12270,
OBART02G33310, OBART02G20890, OBART08G15370, OBART02G16500, OBART06G22920, OBART07G15460, OBART10G18800, OBART02G07670, OBART02G15790, OBART11G04010, OBART01G30420, OBART02G00910, OBART08G22330, OBART06G14630, OBART03G15910, OBART09G10190, OBART04G28980, OBART07G02850, OBART03G05180, OBART09G16910, OBART05G14070, OBART04G05120, OBART12G09040, OBART05G03350, OBART01G21260,
OBART10G14730, LSM4, OBART10G12180, OBART07G22490, OBART02G00280, OBART03G36220, OBART06G24340, OBART09G18080, OBART02G05860, OBART11G03510, OBART05G12570, OBART04G20090, OBART05G10070, OBART07G18260, OBART06G27030, OBART07G07580, OBART01G31380, OBART02G31240, OBART03G01350, OBART10G12700, OBART10G15670, EPlOBAG00000002621, OBART02G36020, OBART12G14220, OBART02G04810,
OBART01G34530, OBART01G05890, OBART06G02650, OBART09G00170, OBART03G16860, OBART02G16270, OBART06G09860, OBART04G03350, EPlOBAG00000000245, OBART05G13620, OBART01G15200, OBART09G16270, OBART03G20010, OBART03G20980, OBART02G28840, OBART08G19870, OBART02G05600, OBART04G17220, OBART01G00150, OBART05G16640, OBART06G05850, OBART02G28670, OBART05G04510, OBART09G07920, OBART02G18740,
OBART05G01930, OBART10G16270, OBART07G02640, OBART01G19660, OBART04G02480, OBART01G41950, OBART07G05880, OBART08G19480, OBART03G39040, OBART11G15590, OBART04G05260, OBART05G21110, OBART05G12490, OBART04G02590, OBART02G28310, OBART10G10370, OBART04G15470, OBART03G12440, OBART11G16680, OBART03G00670, OBART01G25490, OBART05G09450, OBART01G36350, OBART07G05790, OBART05G04570,
OBART05G02330, OBART01G02580, OBART07G02950, OBART11G15080, OBART01G42730, OBART02G20180, OBART03G31370, OBART04G23040, OBART01G45180, OBART02G32870, OBART09G19540, OBART02G29390, OBART07G11570, OBART02G30300, OBART05G10510, OBART08G13500, OBART03G23170, OBART03G14190, EPlOBAG00000000246, OBART12G03380, OBART02G36290, OBART10G03510, OBART04G11280, OBART04G14810, OBART01G40750,
OBART07G21550, OBART10G15260, OBART08G21640, OBART05G01790, OBART06G16960, OBART12G12640, OBART03G18300, OBART06G07480, OBART10G07010, OBART02G11350, OBART12G19180, OBART03G39330, OBART11G03850, OBART05G04860, OBART03G17860, OBART01G30250, OBART07G15120, OBART06G05630, OBART02G07780, OBART11G19220, OBART05G07630, OBART04G27140, OBART05G23060, OBART02G03870, OBART09G12750,
OBART11G02990, OBART03G14210, OBART08G05910, OBART03G26910, OBART09G10020, GATA, OBART01G37150, OBART09G08300, OBART11G20850, OBART08G01280, OBART03G04930, OBART06G19930, OBART06G20040, OBART12G00580, OBART07G05850, OBART01G36610, OBART04G15990, OBART01G33470, OBART04G19450, OBART04G21600, OBART01G29720, OBART06G26290, OBART04G26540, OBART01G13660, OBART04G15860,
OBART02G19840, OBART05G05910, OBART01G08760, OBART07G08500, OBART01G08410, OBART11G15400, EPlOBAG00000000421, OBART07G16050, OBART12G09970, OBART03G04770, OBART08G17660, OBART06G27860, OBART06G21670, OBART08G15560, OBART02G01040, OBART10G15080, OBART01G00560, OBART01G20790, OBART10G18470, OBART01G16720, OBART12G19260, OBART11G16030, OBART02G36550, OBART06G02600, OBART02G01970,
EPlOBAG00000002562, OBART07G00430, OBART12G19700, OBART01G32080, OBART10G15990, OBART07G16330, OBART10G00460, OBART12G14620, OBART09G09540, EPlOBAG00000002187, OBART08G17970, OBART03G11380, OBART01G25700, OBART10G17010, OBART03G05200, OBART07G06730, OBART04G05320, OBART06G12650, OBART01G31150, OBART04G16680, OBART09G11520, OBART07G26150, OBART05G27500, OBART12G19600, OBART09G12280,
OBART01G24390, OBART10G09700, OBART02G38010, OBART04G20170, OBART02G12830, OBART04G18010, OBART08G08240, OBART02G18430, OBART04G10780, OBART08G16950, OBART11G08560, OBART10G12900, OBART05G09070, OBART03G39140, OBART09G12560, OBART08G07870, OBART01G01710, OBART10G13800, OBART08G19720, OBART08G05240, OBART07G21400, OBART07G24880, MCM7, OBART01G28250, OBART06G00670,
OBART08G19780, OBART02G30310, OBART05G26340, OBART12G15740, OBART01G26480, OBART08G03180, OBART04G08650, OBART03G33040, OBART08G03660, OBART01G37010, OBART01G21170, OBART02G27120, OBART03G10060, OBART11G10870, OBART07G05260, OBART03G23620, OBART03G20710, OBART02G11780, OBART07G03150, OBART06G10830, OBART04G26700, OBART03G12420, OBART06G26460, OBART01G09550, OBART06G06560,
OBART08G19760, OBART04G12240, OBART06G22540, OBART05G04410, OBART10G12200, OBART08G07760, EPlOBAG00000000095, OBART10G19010, OBART08G05900, OBART04G06920, OBART03G20940, OBART01G13340, OBART11G05250, OBART03G33390, EPlOBAG00000002196, OBART10G16900, OBART01G15540, OBART03G08620, OBART11G05370, OBART04G16750, OBART06G00660, OBART12G19150, OBART06G06500, OBART11G07290, OBART07G10800,
OBART01G31890, OBART03G06010, OBART03G33620, OBART07G04590, OBART06G03040, OBART06G24190, OBART03G07120, OBART03G17660, OBART06G27020, OBART01G35150, OBART10G11130, OBART10G05540, OBART05G14900, OBART02G14210, OBART02G24240, OBART08G22760, OBART03G13060, OBART05G21790, OBART03G09920, OBART06G27230, OBART11G06460, OBART06G10810, OBART02G30950, OBART06G01200, OBART04G08190,
OBART04G25850, OBART01G05730, OBART08G04460, OBART03G10980, OBART05G19600, OBART07G18990, OBART12G05120, OBART07G23020, OBART02G38100, OBART05G00450, OBART11G08460, OBART09G13360, OBART04G08450, OBART11G12610, OBART04G28440, OBART04G11060, OBART08G14550, OBART02G30860, OBART03G20090, OBART10G18820, OBART08G07450, OBART10G00130, OBART07G11070, EPlOBAG00000002778, OBART11G16100,
OBART11G09900, OBART07G26060, OBART06G19990, OBART05G12900, OBART09G11250, OBART03G19780, OBART05G12320, OBART06G07120, OBART01G26290, OBART01G27680, OBART08G06400, OBART08G22240, OBART09G03310, OBART08G11330, OBART12G13400, OBART01G14180, OBART11G12110, OBART10G14410, OBART05G01440, OBART01G19980, OBART12G14320, OBART11G22730, OBART01G07110, OBART04G15820, OBART11G15670,
OBART12G03710, OBART11G12530, OBART02G09660, OBART11G19980, OBART03G19530, OBART06G06600, OBART07G15770, OBART09G17900, OBART02G08030, OBART03G25570, OBART08G01890, OBART08G14400, OBART11G16080, OBART04G10480, OBART12G16200, OBART03G07430, OBART01G18060, OBART01G24130, OBART11G01930, OBART06G27670, EPlOBAG00000002062, OBART07G25780, OBART04G13470, OBART01G11620, OBART01G14040,
OBART03G37640, OBART02G32560, OBART07G00190, OBART03G26760, OBART01G34270, OBART07G04830, OBART01G32100, OBART05G26220, OBART03G07020, OBART04G29560, OBART12G04270, OBART12G09220, OBART07G07880, OBART12G13730, OBART01G41120, OBART06G03070, OBART02G28700, OBART05G03670, OBART03G15310, OBART10G14100, OBART02G06060, OBART02G05080, OBART09G05480, OBART02G05170, OBART02G16700,
OBART07G04510, OBART12G00430, OBART08G04620, OBART01G04720, OBART05G17170, OBART09G16380, OBART10G09750, OBART08G16980, OBART11G23400, OBART04G13840, OBART09G04210, OBART01G23940, OBART08G24030, OBART05G25230, OBART01G00160, OBART09G10490, OBART07G03400, OBART03G01080, OBART04G12320, OBART02G09270, OBART06G19320, OBART07G05360, OBART10G11180, OBART08G07200, OBART11G19120,
OBART11G17460, OBART11G09840, OBART10G15090, OBART08G09670, OBART10G06880, OBART07G07770, OBART01G20290, OBART11G10410, OBART07G15960, OBART10G00670, OBART11G06930, OBART01G26600, OBART09G08380, OBART07G02960, OBART05G27870, OBART11G20660, OBART11G03500, OBART12G15540, OBART10G19560, OBART04G05740, OBART06G04990, OBART01G35360, OBART08G06320, OBART03G34410, OBART08G09830,
OBART09G17560, OBART01G08000, OBART03G05610, OBART03G28570, OBART06G27570, OBART03G01800, OBART03G17210, OBART11G13650, OBART08G09120, OBART12G19890, OBART11G01120, OBART02G01780, OBART08G22340, OBART06G26250, OBART03G08260, OBART01G24710, EPlOBAG00000000263, OBART02G11550, OBART08G00900, OBART09G09210, OBART07G17050, OBART01G36150, OBART01G36280, OBART11G04510, OBART11G16480,
OBART09G11390, OBART08G10540, OBART05G02250, OBART11G15910, OBART06G03990, OBART03G35470, OBART04G16850, OBART04G25190, OBART07G05770, OBART03G35790, OBART03G27210, OBART12G18990, OBART10G11080, OBART02G01260, OBART05G15550, OBART03G13410, EPlOBAG00000002199, OBART05G07920, OBART02G28010, OBART02G09930, OBART06G03890, OBART06G23820, OBART06G20260, OBART12G05200, OBART08G11530,
OBART12G00480, OBART05G06510, OBART04G00990, OBART10G15710, OBART11G03060, EPlOBAG00000001946, OBART12G18320, OBART03G28450, OBART02G28530, OBART12G17740, OBART11G23700, OBART06G24830, OBART02G01890, OBART03G04440, OBART12G14470, OBART10G16810, OBART03G36070, OBART06G05590, OBART10G11100, OBART11G03810, OBART03G08500, OBART07G08770, OBART03G07150, OBART07G05890, OBART05G16680,
OBART05G02340, OBART05G01010, OBART07G16240, OBART08G18290, OBART08G22920, OBART10G04710, OBART09G02830, OBART07G20330, OBART10G09050, OBART04G21070, OBART12G19290, OBART11G10970, OBART06G15110, OBART07G04240, OBART01G42800, OBART01G23170, OBART01G10040, OBART01G34990, OBART08G15070, OBART01G17900, OBART01G03330, OBART02G07890, OBART03G26590, OBART06G02020, OBART03G10900,
OBART04G13060, OBART01G07550, OBART02G18140, OBART12G06100, OBART12G13320, OBART03G41660, OBART01G35120, OBART01G22600, OBART02G30720, OBART09G19260, OBART06G23940, OBART08G03330, OBART05G20760, OBART03G08370, OBART02G30290, OBART06G24740, OBART08G07380, OBART12G08000, COQ5, OBART06G26240, OBART03G21150, OBART09G18790, OBART02G20100, OBART04G02180, OBART04G08570,
OBART09G00710, OBART07G14610, OBART03G00380, OBART09G17030, OBART07G11720, OBART06G04450, OBART03G29680, OBART05G17050, OBART11G04440, OBART10G02530, OBART05G05340, OBART05G20050, OBARTa0036G18.5, OBART04G06560, OBART01G22390, OBART03G18370, OBART04G25170, OBART05G24690, OBART11G18340, OBART01G02810, OBART01G22150, OBART09G03000, OBART04G27180, EPlOBAG00000001917, OBART08G23420,
OBART07G27300, OBART08G06880, OBART12G02810, OBART02G37410, OBART07G05860, OBART07G25900, OBART01G25230, OBART01G39360, OBART03G17160, OBART01G13280, OBART06G25140, OBART09G00970, OBART10G15310, OBART08G03220, OBART06G04460, OBART02G29000, OBART02G03000, OBART07G21350, OBART07G00470, OBART10G13770, OBART06G11860, OBART04G06330, OBART03G40000, OBART09G08290, OBART01G35000,
OBART02G21960, OBART03G37370, OBART03G29570, OBART01G24660, OBART03G01280, OBART06G24360, OBART03G15200, OBART03G13070, OBART08G10300, OBART02G27870, OBART08G15720, OBART03G09780, OBART01G38980, OBART05G05620, OBART01G37360, OBART01G25780, OBART02G37320, OBART05G10640, OBART02G05950, OBART04G20970, OBART03G23950, OBART01G01470, OBART07G19620, OBART06G00390, OBART10G01020,
OBART03G15960, OBART02G10400, OBART06G27490, OBART03G16200, OBART01G04480, OBART09G00080, OBART04G01560, OBART01G00430, OBART03G30560, OBART01G10550, OBART10G09380, OBART02G14180, OBART08G14910, OBART02G35900, OBART04G29490, OBART01G29030, OBART09G02600, OBART06G02860, OBART10G14580, OBART01G16610, OBART03G04150, OBART07G08410, OBART01G29850, OBART05G00050, OBART06G22220,
OBART01G43970, OBART02G05580, OBART01G14070, OBART01G14530, OBART03G34990, OBART02G31930, OBART06G09410, OBART10G10700, OBART03G35390, OBART08G19130, OBART03G22590, OBART03G38990, OBART11G22150, OBART03G19400, OBART07G12210, OBART09G05390, OBART04G05680, OBART08G07750, OBART02G04040, OBART07G17330, OBART09G11590, OBART07G12490, OBART03G40800, OBART02G28220, OBART05G17940,
OBART11G08090, OBART09G19690, OBART02G08330, OBART01G25030, OBART05G06250, OBART03G05870, OBART12G11750, OBART08G04430, OBART03G22860, OBART08G13790, OBART10G09110, OBART10G04410, OBART02G00330, OBART06G00030, OBART03G19030, OBART09G15740, OBART08G11160, OBART12G04810, OBART02G28950, OBART05G24960, OBART06G11800, OBART10G08760, OBART08G15730, OBART12G04820, OBART02G09250,
OBART07G15300, OBART01G12850, OBART11G07950, OBART05G22540, OBART06G27730, OBART10G12340, OBART02G04240, OBART06G25500, OBART10G07970, OBART06G04820, OBART04G14490, OBART12G09430, OBART07G16350, OBART01G12670, OBART02G09260, OBART02G12430, OBART07G12580, OBART05G06850, OBART10G04260, OBART01G05310, OBART07G16210, OBART10G13840, OBART07G13010, OBART02G08800, OBART07G12340,
OBART12G11840, OBART03G36560, OBART12G10330, OBART11G21660, OBART04G00530, OBART06G04950, OBART02G19550, EPlOBAG00000000086, OBART03G15300, OBART11G05460, OBART03G06650, OBART05G02800, OBART11G15570, OBART03G21610, OBART03G11220, OBART04G19380, OBART03G03560, EPlOBAG00000002410, OBART09G07680, OBART02G31840, OBART07G26430, OBART01G10480, OBART07G18220, EPlOBAG00000000280, OBART05G17680,
OBART08G20410, OBART06G08600, OBART01G15340, OBART09G11970, OBART01G06820, OBART10G07500, OBART01G38610, OBART06G26980, OBART01G24080, OBART08G16100, EPlOBAG00000000235, OBART07G19040, OBART10G03350, OBART01G27560, OBART01G42370, OBART01G05690, OBART11G09220, OBART05G22510, OBART09G13320, OBART08G04340, OBART07G02720, OBART04G26950, OBART02G29720, OBART03G33790, OBART07G25310,
OBART06G23910, OBART04G05180, OBART01G23240, OBART12G03060, OBART08G10380, OBART03G25460, OBART02G19230, OBART10G10380, OBART06G17190, OBART01G23330, OBART04G20540, OBART04G25800, OBART09G07500, OBART04G06300, OBART07G13090, OBART01G42040, OBART05G08730, OBART06G09650, OBART03G31980, OBART01G11460, OBART01G29870, OBART09G17830, OBART06G05710, OBART01G24840, OBART05G09940,
OBART01G08980, OBART06G21640, OBART09G01000, OBART10G02110, OBART02G06700, OBART11G18750, OBART03G17890, OBART02G23100, OBART08G15210, OBART06G20740, OBART07G22450, OBART01G17840, OBART01G06630, OBART11G09190, OBART07G15940, OBART02G21340, OBART03G33370, OBART06G07150, OBART03G12510, OBART11G05590, OBART08G13280, OBART09G11850, OBART02G28960, OBART10G02320, OBART02G06980,
OBART02G07920, OBART12G18170, OBART03G39240, OBART02G16550, OBART01G23820, OBART08G16040, OBART10G12410, OBART07G15110, OBART04G29620, OBART01G09170, OBART08G16050, OBART07G06220, OBART01G29810, OBART01G18810, OBART09G01100, OBART03G06530, OBART12G07470, OBART11G23380, OBART03G08770, OBART05G07600, OBART08G08400, OBART09G05570, OBART02G18150, OBART08G21910, OBART02G06810,
OBART04G08600, OBART07G07390, OBART02G32940, OBART06G02780, OBART03G36660, OBART02G13000, OBART01G13110, OBART12G08300, OBART02G13170, OBART03G27410, OBART12G04110, OBART06G15320, OBART01G22790, OBART02G02360, OBART03G04900, OBART09G14330, OBART04G25890, OBART10G16120, OBART10G01740, OBART01G17870, OBART11G02950, OBART03G06080, OBART08G02270, OBART09G11570, OBART03G18750,
OBART08G01330, OBART02G12020, OBART05G10940, OBART09G08950, OBART02G24760, OBART04G25090, OBART03G14130, OBART06G05070, OBART06G09690, OBART03G34050, OBART02G00140, OBART05G19090, OBART06G07010, OBART01G04040, OBART06G24250, OBART04G29680, OBART04G27860, OBART05G12640, OBART05G09640, OBART02G17010, OBART04G11490, OBART10G04990, OBART03G29760, OBART12G01240, OBART04G03750,
OBART01G25410, OBART09G09240, OBART03G25970, OBART04G28510, OBART02G26240, OBART12G15330, EPlOBAG00000001490, OBART01G21980, EPlOBAG00000002245, OBART05G02730, OBART03G07930, EPlOBAG00000000401, OBART01G34290, OBART02G35450, OBART07G13000, OBART02G15080, OBART12G04230, OBART11G19380, OBART11G05980, OBART01G22430, OBART08G17490, OBART07G22030, OBART01G12290, OBART10G15440, OBART12G08040,
OBART12G08930, OBART06G07380, OBART12G15130, OBART04G16130, OBART10G14640, OBART05G10840, OBART01G11060, OBART10G14560, OBART11G18670, OBART08G20860, OBART03G40090, EPlOBAG00000000144, OBART07G17970, OBART01G04930, OBART05G13320, OBART05G17730, OBART07G10530, OBART10G13040, OBART04G22630, OBART04G16020, OBART07G22150, OBART11G16510, OBART07G19180, OBART08G05410, OBART08G18650,
OBART01G17740, OBART12G12800, OBART10G18000, OBART07G19030, OBART08G02750, OBART05G04550, OBART06G11940, OBART07G10290, OBART02G02410, OBART07G07950, OBART04G10130, OBART02G16170, OBART01G35570, OBART10G06000, OBART03G39900, OBART06G10210, OBART12G09050, OBART05G12390, OBART12G07910, OBART02G26480, OBART03G19190, OBART02G06170, OBART12G00030, OBART06G00880, OBART04G00550,
OBART07G01620, OBART11G05320, OBART03G39550, OBART06G14000, OBART02G04010, OBART02G13650, OBART03G13420, OBART02G08810, OBART11G11300, OBART04G00830, OBART04G16500, OBART12G08850, OBART03G41380, OBART05G02930, OBART04G13830, OBART02G37950, OBART01G42700, OBART09G13800, OBART01G45410, OBART04G08950, OBART02G01590, OBART01G42480, OBART02G14400, OBART01G19780, OBART12G03050,
OBART03G08580, OBART10G11070, OBART02G37590, OBART09G13200, OBART05G22700, OBART02G05260, OBART01G15480, OBART04G25360, OBART06G11200, OBART04G19560, OBART06G21330, OBART03G33800, OBART01G16760, OBART03G28730, OBART08G01380, OBART04G13560, OBART06G07460, OBART01G12130, OBART04G18260, OBART06G16090, OBART03G35140, OBART05G21840, OBART08G00160, OBART08G05020, OBART06G04030,
OBART04G04760, OBART02G02870, OBART03G33220, OBART05G24930, OBART09G11050, OBART06G04940, OBART03G35290, OBART10G05170, OBART03G16290, OBART12G17220, OBART07G24860, OBART08G03390, OBART08G02100, OBART12G04830, OBART04G29530, OBART09G11700, OBART05G01150, OBART01G41830, OBART11G04830, OBART02G34680, OBART10G07860, OBART05G01640, OBART09G19430, OBART05G02900, OBART11G23120,
OBART04G12100, OBART11G17740, OBART03G19180, OBART01G34310, OBART05G19250, OBART08G02670, OBART07G11660, OBART01G45470, OBART01G12780, OBART01G02840, OBART02G21010, OBART12G18400, OBART05G15290, OBART08G01230, OBART09G09730, OBART10G15020, OBART02G20960, OBART04G29100, OBART06G08520, OBART01G44250, OBART12G16660, OBART09G03410, OBART03G41570, OBARTa0025D24.13, OBART05G16620,
OBART05G00640, OBART09G03790, OBART03G23980, OBART03G20490, OBART03G31410, EPlOBAG00000002265, OBART01G06410, OBART05G20530, OBART08G13940, OBART05G23390, OBART10G08500, OBART12G00630, OBART11G08620, OBART04G07100, OBART02G24800, OBART08G06290, OBART06G17460, OBART03G03650, OBART05G01410, OBART09G17140, OBART12G12960, OBART10G02860, OBART02G25660, OBART01G41270, EPlOBAG00000001079,
OBART05G14570, OBART01G37960, EPlOBAG00000001333, OBART02G05000, OBART10G18690, OBART01G12250, OBART08G08460, OBART11G04220, OBART09G13510, OBART07G13630, OBART06G17750, OBART01G29150, OBART03G14160, OBART05G19530, OBART07G14460, OBART09G16960, OBART08G24070, OBART07G24040, OBART10G16710, OBART05G20690, OBART10G08040, OBART11G06630, OBART11G02750, OBART01G36160, OBART01G38060
